Carbohydrates and related molecules in Fibrisoma limi BUZ 3
Subsystem of EMBL GEMs Fibrisoma limi BUZ 3, a genome-scale metabolic model of Fibrisoma limi BUZ 3. It holds 12 reactions and 8 genes.
The model file names no subsystems; reactions are grouped by the subsystem or pathway that their identifiers have in BiGG, VMH, KEGG or MetaCyc, so a group may be only a fragment of its pathway.

1. Aldehyde dehydrogenase  propanal  NAD
   H2O + NAD+ + Propanal → 2 H+ + NADH + Propionate (n-C3:0)  (cytosol)
   Genes: WP_009282562.1

2. Aldehyde dehydrogenase  aminoacetaldehyde  NAD
   H2O + NAD+ + Aminoacetaldehyde → Glycine + H+ + NADH  (cytosol)
   Genes: WP_009282562.1

3. Aldehyde dehydrogenase  hexanal  NAD, EC 1.2.1.3, 1.2.1.36, 1.2.1.48
   H2O + NAD+ + Hexanal → 2 H+ + Hexanoate (n-C6:0) + NADH  (cytosol)
   Genes: WP_009282562.1

4. Arabinose reductase, EC 1.1.1.2, 1.1.1.21
   L-Arabinose + H+ + NADPH ⇌ NADP+ + L Arabinitol  (cytosol)
   Genes: WP_009284569.1

5. Glucarate dehydratase, EC 4.2.1.40
   D-Glucarate → H2O + 5 Dehydro 4 deoxy D glucarate  (cytosol)
   Genes: WP_009282978.1

6. 5 dehydro 4 deoxyglucarate aldolase, EC 4.1.2.20
   5 Dehydro 4 deoxy D glucarate → Pyruvate + 2 Hydroxy 3 oxopropanoate  (cytosol)

7. 2 hydroxy 3 oxopropionate reductase  NAD, EC 1.1.1, 1.1.1.60
   (R)-Glycerate + NAD+ ⇌ H+ + NADH + 2 Hydroxy 3 oxopropanoate  (cytosol)

8. Glyoxalate carboligase, EC 4.1.1.47
   2 Glyoxylate + H+ → CO2 + 2 Hydroxy 3 oxopropanoate  (cytosol)
   Genes: WP_009282536.1

9. Gluconokinase, EC 2.7.1.12
   ATP + D Gluconate → 6-Phospho-D-gluconate + ADP + H+  (cytosol)
   Genes: WP_009279897.1

10. Alpha N arabinofuranosidase
   3 H2O + Alpha L Arabinan → 3 L-Arabinose  (extracellular space)
   Genes: WP_040005291.1

11. Maltodextrin glucosidase  dextrin
   2 H2O + Dextrin → 2 D-Glucose  (cytosol)
   Genes: WP_009283933.1

12. B phosphoglucomutase, EC 5.4.2.6
   Beta D glucose 6 phosphate ⇌ Beta D Glucose 1 phosphate  (cytosol)
   Genes: WP_009283260.1